Organism: Cenchrus purpureus
Source: MapMan bin assignment (PLAZA 5.0)

Catalytic component CDKA (5):
GWHGAORA015099 GWHGAORA015068 GWHGAORA054164 GWHGAORA058107 GWHGAORA026013

Catalytic component CDKB (7):
GWHGAORA037163, GWHGAORA011969, GWHGAORA010783, GWHGAORA036919, GWHGAORA005651, GWHGAORA043087, GWHGAORA010755

Catalytic component CDKC (4):
GWHGAORA002844 GWHGAORA036580 GWHGAORA001952 GWHGAORA037804

Catalytic component CDKD (2):
GWHGAORA002859, GWHGAORA037826

Catalytic component CDKE (2):
GWHGAORA052643, GWHGAORA028499

Catalytic component CDKF (3):
GWHGAORA022879, GWHGAORA022872, GWHGAORA061749

Catalytic component CDKG (7):
GWHGAORA013462, GWHGAORA059717, GWHGAORA035594, GWHGAORA024300, GWHGAORA035615, GWHGAORA065170, GWHGAORA022472

Scaffolding component CKS (3):
GWHGAORA040508, GWHGAORA054441, GWHGAORA026227

MapMan bin: Cell cycle organisation > cell cycle control > cyclin-dependent regulation > cyclin-dependent protein kinase complex
Identifier: 13.1.1.2
Parent bin: Cell cycle organisation > cell cycle control > cyclin-dependent regulation
Child terms with annotated genes: Cell cycle organisation > cell cycle control > cyclin-dependent regulation > cyclin-dependent protein kinase complex > catalytic component CDKA (5); Cell cycle organisation > cell cycle control > cyclin-dependent regulation > cyclin-dependent protein kinase complex > catalytic component CDKB (7); Cell cycle organisation > cell cycle control > cyclin-dependent regulation > cyclin-dependent protein kinase complex > catalytic component CDKC (4); Cell cycle organisation > cell cycle control > cyclin-dependent regulation > cyclin-dependent protein kinase complex > catalytic component CDKD (2); Cell cycle organisation > cell cycle control > cyclin-dependent regulation > cyclin-dependent protein kinase complex > catalytic component CDKE (2); Cell cycle organisation > cell cycle control > cyclin-dependent regulation > cyclin-dependent protein kinase complex > catalytic component CDKF (3); Cell cycle organisation > cell cycle control > cyclin-dependent regulation > cyclin-dependent protein kinase complex > catalytic component CDKG (7); Cell cycle organisation > cell cycle control > cyclin-dependent regulation > cyclin-dependent protein kinase complex > scaffolding component CKS (3)
